A KEGG organism pathway
Organism: Candidatus Nitrospira inopinata (Prokaryotes > Bacteria > Nitrospirota > Nitrospira)
Genes are placed on KEGG's reference pathway by orthology. The organism may not use every step.

Reaction sequence 1:
1) D-Glucose 1-phosphate => dTDP-glucose. dTTP + D-Glucose 1-phosphate <=> Diphosphate + dTDP-glucose (R02328, EC 2.7.7.24). Catalysed by glucose-1-phosphate thymidylyltransferase: rmlA (NITINOP_3111).
2) dTDP-glucose => dTDP-4-oxo-6-deoxy-D-glucose. dTDP-glucose <=> dTDP-4-oxo-6-deoxy-D-glucose + H2O (R06513, EC 4.2.1.46). Catalysed by dTDP-glucose 4,6-dehydratase: rmlB (NITINOP_3112).
3) dTDP-4-oxo-6-deoxy-D-glucose <=> dTDP-4-dehydro-beta-L-rhamnose (R06514, EC 5.1.3.13). Catalysed by dTDP-4-dehydrorhamnose 3,5-epimerase: NITINOP_2255, rmlC (NITINOP_3110).
4) dTDP-4-dehydro-beta-L-rhamnose => dTDP-L-rhamnose. dTDP-L-rhamnose + NADP+ <=> dTDP-4-dehydro-beta-L-rhamnose + NADPH + H+ (R02777, EC 1.1.1.133). Catalysed by dTDP-4-dehydrorhamnose reductase: rfbD (NITINOP_3083).

Further reactions:
D-Glucose 1-phosphate <=> D-Glucose 6-phosphate (R08639, EC 5.4.2.2). Catalysed by phosphoglucomutase: pgm (NITINOP_2245); phosphomannomutase / phosphoglucomutase: manB_pgm (NITINOP_3080).
1D-myo-Inositol 3-phosphate => myo-Inositol. 1D-myo-Inositol 3-phosphate + H2O <=> myo-Inositol + Orthophosphate (R01187, EC 3.1.3.25). Catalysed by myo-inositol-1(or 4)-monophosphatase: suhB (NITINOP_1445).
D-Glucose => D-Glucose 6-phosphate. ATP + D-Glucose <=> ADP + D-Glucose 6-phosphate (R00299, EC 2.7.1.2). Catalysed by glucokinase: glk (NITINOP_0914).

This pathway is Streptomycin biosynthesis - Candidatus Nitrospira inopinata.
KEGG pathway nio00521
Class: Metabolism > Biosynthesis of other secondary metabolites

Modules complete in this genome:
dTDP-L-Rha biosynthesis, Glc-1P => dTDP-L-Rha (M00793)
